Organism: Amaricoccus macauensis. Proteins placed by automatic annotation (unreviewed entries).

Sub-pathway: UDP from UMP (UMPK route)
Step 1 of 1: UMP kinase (EC 2.7.4.22). Genes: pyrH (HNP73_000811, A0A840SJF3)
  UMP + ATP = UDP + ADP [RHEA:24400]

Sub-pathway: CTP from UDP
Step 2 of 2: CTP synthase (glutamine hydrolyzing) (EC 6.3.4.2). Genes: pyrG (HNP73_002029, A0A840SRX6)
  UTP + L-glutamine + ATP + H2O = CTP + L-glutamate + ADP + phosphate + 2 H(+) [RHEA:26426]
  L-glutamine + H2O = L-glutamate + NH4(+) [RHEA:15889]
  UTP + NH4(+) + ATP = CTP + ADP + phosphate + 2 H(+) [RHEA:16597]

Pathway: CTP biosynthesis via de novo pathway (pyrimidine metabolism) in Amaricoccus macauensis.
